A KEGG organism pathway
Organism: Thiomicrolovo subterrani (Prokaryotes > Bacteria > Campylobacterota > Thiomicrolovo)
Genes are placed on KEGG's reference pathway by orthology. The organism may not use every step.
Only part of this genome's gene assignments is listed here.

## Interactions and regulation (reference wiring, genes placed by orthology)
beta-Lactam antibiotics inhibits mrdA and WCX49_08150 [acrA].

## Genes
WCX49_09015: glycoside hydrolase family 3 N-terminal domain-containing protein [K01207; EC 3.2.1.52]
WCX49_08150: efflux RND transporter periplasmic adaptor subunit [K03585]
mrdA (WCX49_06505): penicillin-binding protein 2 [K05515; EC 3.4.16.4]

The pathway described above: beta-Lactam resistance - Thiomicrolovo subterrani
KEGG pathway tsub01501
Class: Human Diseases > Drug resistance: antimicrobial
